A KEGG organism pathway
Organism: Metabacillus endolithicus (Prokaryotes > Bacteria > Bacilli > Metabacillus)
The steps and any description are KEGG's general ones. This genome's genes are matched to them by orthology.

## Reaction sequence 1
(1) GTP => Formamidopyrimidine nucleoside triphosphate. GTP + H2O <=> Formamidopyrimidine nucleoside triphosphate (R00428, EC 3.5.4.16). Catalysed by GTP cyclohydrolase IA: folE (MVE64_04190); GTP cyclohydrolase IB: folE2 (MVE64_07705).
(2) Formamidopyrimidine nucleoside triphosphate => 2,5-Diaminopyrimidine nucleoside triphosphate. Formamidopyrimidine nucleoside triphosphate + H2O <=> 2,5-Diaminopyrimidine nucleoside triphosphate + Formate (R05046, EC 3.5.4.16). Catalysed by GTP cyclohydrolase IA: folE; GTP cyclohydrolase IB: folE2.
(3) 2,5-Diaminopyrimidine nucleoside triphosphate <=> 2,5-Diamino-6-(5'-triphosphoryl-3',4'-trihydroxy-2'-oxopentyl)-amino-4-oxopyrimidine (R05048, EC 3.5.4.16). Catalysed by GTP cyclohydrolase IA: folE; GTP cyclohydrolase IB: folE2.
(4) 2,5-Diamino-6-(5'-triphosphoryl-3',4'-trihydroxy-2'-oxopentyl)-amino-4-oxopyrimidine => 7,8-Dihydroneopterin 3'-triphosphate. 7,8-Dihydroneopterin 3'-triphosphate + H2O <=> 2,5-Diamino-6-(5'-triphosphoryl-3',4'-trihydroxy-2'-oxopentyl)-amino-4-oxopyrimidine (R04639, EC 3.5.4.16). Catalysed by GTP cyclohydrolase IA: folE; GTP cyclohydrolase IB: folE2.
(5) 7,8-Dihydroneopterin 3'-triphosphate => 6-Carboxy-5,6,7,8-tetrahydropterin. 7,8-Dihydroneopterin 3'-triphosphate + H2O <=> 6-Carboxy-5,6,7,8-tetrahydropterin + Acetaldehyde + Triphosphate (R09959, EC 4.1.2.50). Catalysed by 6-pyruvoyltetrahydropterin/6-carboxytetrahydropterin synthase: queD (MVE64_21920).
(6) 6-Carboxy-5,6,7,8-tetrahydropterin => 7-Carboxy-7-carbaguanine. 6-Carboxy-5,6,7,8-tetrahydropterin <=> 7-Carboxy-7-carbaguanine + Ammonia (R10002, EC 4.3.99.3). Catalysed by 7-carboxy-7-deazaguanine synthase: queE (MVE64_21925).
(7) 7-Carboxy-7-carbaguanine => 7-Cyano-7-carbaguanine. 2 ATP + Ammonia + 7-Carboxy-7-carbaguanine <=> 2 AMP + 2 Diphosphate + 7-Cyano-7-carbaguanine (R09978, EC 6.3.4.20). Catalysed by 7-cyano-7-deazaguanine synthase: queC (MVE64_21915).
(8) 7-Cyano-7-carbaguanine => 7-Aminomethyl-7-carbaguanine. 7-Aminomethyl-7-carbaguanine + 2 NADP+ <=> 7-Cyano-7-carbaguanine + 2 NADPH + 2 H+ (R07605, EC 1.7.1.13). Catalysed by 7-cyano-7-deazaguanine reductase: queF (MVE64_21930).

## Reaction sequence 2 (genes listed for only part of it)
(1) GTP => 2,5-Diamino-6-(5-phospho-D-ribosylamino)pyrimidin-4(3H)-one. GTP + 4 H2O <=> Formate + 2,5-Diamino-6-(5-phospho-D-ribosylamino)pyrimidin-4(3H)-one + 2 Orthophosphate (R00425, EC 3.5.4.25). Catalysed by GTP cyclohydrolase II: MVE64_14540; 3,4-dihydroxy 2-butanone 4-phosphate synthase / GTP cyclohydrolase II: MVE64_04460.
(2) 2,5-Diamino-6-(5-phospho-D-ribosylamino)pyrimidin-4(3H)-one => Dihydroneopterin phosphate. Reaction R11072. No gene is listed for this step.
(3) Dihydroneopterin phosphate => 7,8-Dihydroneopterin. Reaction R04621. No gene is listed for this step.
(4) 7,8-Dihydroneopterin => 6-(Hydroxymethyl)-7,8-dihydropterin. 7,8-Dihydroneopterin <=> Glycolaldehyde + 6-(Hydroxymethyl)-7,8-dihydropterin (R03504, EC 4.1.2.25). Catalysed by 7,8-dihydroneopterin aldolase/epimerase/oxygenase: folB (MVE64_13935).
(5) 6-(Hydroxymethyl)-7,8-dihydropterin => 6-Hydroxymethyl-7,8-dihydropterin diphosphate. ATP + 6-(Hydroxymethyl)-7,8-dihydropterin <=> AMP + 6-Hydroxymethyl-7,8-dihydropterin diphosphate (R03503, EC 2.7.6.3). Catalysed by 2-amino-4-hydroxy-6-hydroxymethyldihydropteridine diphosphokinase: folK (MVE64_13940).
(6) From the product of step 4: 6-(Hydroxymethyl)-7,8-dihydropterin => Dihydropteroate. Reaction R03066. No gene is listed for this step.
(7) From the product of step 5: 6-Hydroxymethyl-7,8-dihydropterin diphosphate => Dihydropteroate. Reaction R03067. No gene is listed for this step.
(8) Dihydropteroate => Dihydrofolate. Reaction R02237. No gene is listed for this step.
(9) Dihydrofolate <=> Tetrahydrofolate. Tetrahydrofolate + NAD+ <=> Dihydrofolate + NADH + H+ (R00936, EC 1.5.1.3). Catalysed by dihydrofolate reductase: MVE64_03610; dihydrofolate reductase (trimethoprim resistance protein): dfr (MVE64_25605). Alternatively: Tetrahydrofolate + NADP+ <=> Dihydrofolate + NADPH + H+ (R00939, EC 1.5.1.3). Catalysed by dihydrofolate reductase: MVE64_03610; dihydrofolate reductase (trimethoprim resistance protein): dfr.

## Reaction sequence 3 (genes listed for only part of it)
(1) GTP => (8S)-3',8-Cyclo-7,8-dihydroguanosine 5'-triphosphate. GTP + S-Adenosyl-L-methionine + Reduced acceptor <=> (8S)-3',8-Cyclo-7,8-dihydroguanosine 5'-triphosphate + 5'-Deoxyadenosine + L-Methionine + Acceptor (R09394, EC 4.1.99.22). Catalysed by GTP 3',8-cyclase: moaA (MVE64_02760).
(2) (8S)-3',8-Cyclo-7,8-dihydroguanosine 5'-triphosphate => Precursor Z. (8S)-3',8-Cyclo-7,8-dihydroguanosine 5'-triphosphate + H2O <=> Precursor Z + Diphosphate (R11372, EC 4.6.1.17). Catalysed by cyclic pyranopterin monophosphate synthase: moaC (MVE64_14850).
(3) Precursor Z => Molybdopterin. Precursor Z + 2 Thiocarboxy-[sulfur-carrier protein] <=> Molybdopterin + 2 Sulfur-carrier protein (R09395, EC 2.8.1.12). Catalysed by molybdopterin synthase catalytic subunit: MVE64_22405.
(4) Molybdopterin => Adenylated molybdopterin. ATP + Molybdopterin <=> Diphosphate + Adenylated molybdopterin (R09726, EC 2.7.7.75). Catalysed by molybdopterin adenylyltransferase: MVE64_07120.
(5) Adenylated molybdopterin => Molybdoenzyme molybdenum cofactor. Reaction R09735. No gene is listed for this step.

## Further reactions
  7,8-Dihydroneopterin 3'-triphosphate => 6-Pyruvoyltetrahydropterin. 7,8-Dihydroneopterin 3'-triphosphate <=> 6-Pyruvoyltetrahydropterin + Triphosphate (R04286, EC 4.2.3.12). Catalysed by 6-pyruvoyltetrahydropterin/6-carboxytetrahydropterin synthase: queD.
  7,8-Dihydroneopterin => 7,8-Dihydroxanthopterin. 7,8-Dihydroneopterin + Oxygen <=> 7,8-Dihydroxanthopterin + Formate + Glycolaldehyde (R11037, EC 1.13.11.81). Catalysed by 7,8-dihydroneopterin aldolase/epimerase/oxygenase: folB.
  7,8-Dihydroneopterin <=> 7,8-Dihydromonapterin (R11073, EC 5.1.99.8). Catalysed by 7,8-dihydroneopterin aldolase/epimerase/oxygenase: folB.
  Dihydrofolate <=> Folate. Dihydrofolate + NAD+ <=> Folate + NADH + H+ (R02235, EC 1.5.1.3). Catalysed by dihydrofolate reductase: MVE64_03610; dihydrofolate reductase (trimethoprim resistance protein): dfr.
  Folate => Tetrahydrofolate. Tetrahydrofolate + 2 NAD+ <=> Folate + 2 NADH + 2 H+ (R00937, EC 1.5.1.3). Catalysed by dihydrofolate reductase: MVE64_03610; dihydrofolate reductase (trimethoprim resistance protein): dfr.
  Folate => Tetrahydrofolate. Tetrahydrofolate + 2 NADP+ <=> Folate + 2 NADPH + 2 H+ (R00940, EC 1.5.1.3). Catalysed by dihydrofolate reductase: MVE64_03610; dihydrofolate reductase (trimethoprim resistance protein): dfr.
  Dihydrofolate <=> Folate. Dihydrofolate + NADP+ <=> Folate + NADPH + H+ (R02236, EC 1.5.1.3). Catalysed by dihydrofolate reductase: MVE64_03610; dihydrofolate reductase (trimethoprim resistance protein): dfr.
  4a-Hydroxytetrahydrobiopterin => Dihydrobiopterin. 4a-Hydroxytetrahydrobiopterin <=> Dihydrobiopterin + H2O (R04734, EC 4.2.1.96). Catalysed by 4a-hydroxytetrahydrobiopterin dehydratase: MVE64_16810.
  7,8-Dihydrobiopterin => Tetrahydrobiopterin. Tetrahydrobiopterin + NADP+ <=> 7,8-Dihydrobiopterin + NADPH + H+ (R11765, EC 1.5.1.3). Catalysed by dihydrofolate reductase: MVE64_03610.
  Molybdoenzyme molybdenum cofactor => Guanylyl molybdenum cofactor. Molybdoenzyme molybdenum cofactor + GTP <=> Guanylyl molybdenum cofactor + Diphosphate (R11581, EC 2.7.7.77). Catalysed by molybdenum cofactor guanylyltransferase: MVE64_22390.
  Molybdoenzyme molybdenum cofactor => Cytidylyl molybdenum cofactor. Molybdoenzyme molybdenum cofactor + CTP <=> Cytidylyl molybdenum cofactor + Diphosphate (R11582, EC 2.7.7.76). Catalysed by molybdenum cofactor cytidylyltransferase: MVE64_02940.
  4-Amino-4-deoxychorismate => 4-Aminobenzoate. 4-Amino-4-deoxychorismate <=> 4-Aminobenzoate + Pyruvate (R05553, EC 4.1.3.38). Catalysed by 4-amino-4-deoxychorismate lyase: pabC (MVE64_13925).
  Chorismate => 4-Amino-4-deoxychorismate. Chorismate + 2 L-Glutamine + H2O <=> 4-Amino-4-deoxychorismate + 2 L-Glutamate + Ammonia (R12939, EC 2.6.1.123). Catalysed by 4-amino-4-deoxychorismate synthase (2-amino-4-deoxychorismate-forming) component II: pabA (MVE64_13920); 4-amino-4-deoxychorismate synthase (2-amino-4-deoxychorismate-forming) component I: trpE (MVE64_13915).

This pathway is Folate biosynthesis - Metabacillus endolithicus.
KEGG pathway menl00790
Class: Metabolism > Metabolism of cofactors and vitamins

## Modules complete in this genome
  PreQ1 biosynthesis, GTP => 7-Aminomethyl-7-deazaguanine (M00988)
